Pathway: Integrated stress response (ISR) signaling pathway - Bacillus aquiflavi
KEGG pathway baqu04156
Organism: Bacillus aquiflavi (Prokaryotes > Bacteria > Bacilli > Bacillus)
Projected from a reference pathway through KEGG orthologs, so not all of it need apply to this organism.
Only part of this genome's gene assignments is listed here.
Class: Cellular Processes > Cell growth and death

Genes:
  dnaK (K6959_11300): molecular chaperone DnaK [K04043]
  groL (K6959_00405): chaperonin GroEL [K04077; EC 5.6.1.7]
  K6959_02725: tRNA-Met [K14230]
